Pathway: Taurine and hypotaurine metabolism - Dickeya dianthicola
KEGG pathway ddq00430
Organism: Dickeya dianthicola (Prokaryotes > Bacteria > Enterobacteria > Dickeya)
Derived from the reference map by orthology, which does not show that the pathway is active here.
Class: Metabolism > Metabolism of other amino acids

Phosphate acetyltransferase-acetate kinase pathway, acetyl-CoA => acetate (module M00579, complete in this genome):
1. Acetyl-CoA <=> Acetyl phosphate. Acetyl-CoA + Orthophosphate <=> CoA + Acetyl phosphate (R00230, EC 2.3.1.8). Catalysed by phosphate acetyltransferase: DDI_2722.
2. Acetyl phosphate <=> Acetate. ATP + Acetate <=> ADP + Acetyl phosphate (R00315, EC 2.7.2.1). Catalysed by acetate kinase: DDI_2721.

Further reactions:
- Taurine => 5-L-Glutamyl-taurine. (5-L-Glutamyl)-peptide + Taurine <=> Peptide + 5-L-Glutamyl-taurine (R01687, EC 2.3.2.2). Catalysed by gamma-glutamyltranspeptidase / glutathione hydrolase: DDI_2646.

Modules complete in this genome:
- Phosphate acetyltransferase-acetate kinase pathway, acetyl-CoA => acetate (M00579)
